Organism: Runella slithyformis DSM 19594, genome GCF_000218895.1 (Bacteroidota); 10 of 11 orthologous groups of one pathway present.

- IlvA, Threonine deaminase (COG1171; EC 4.3.1.19): RUNSL_RS03755 (WP_013926515.1, 427 aa), RUNSL_RS16120 (WP_041340853.1, 313 aa)
- IlvB, Acetolactate synthase large subunit (COG0028; EC 2.2.1.6): RUNSL_RS03775 (WP_013926519.1, 598 aa)
- IlvH, Acetolactate synthase small subunit (COG0440; EC 2.2.1.6): RUNSL_RS03770 (WP_013926518.1, 178 aa)
- IlvC, Ketol-acid reductoisomerase (COG0059; EC 1.1.1.86): RUNSL_RS03760 (WP_013926516.1, 347 aa)
- IlvD, Dihydroxyacid dehydratase (COG0129; EC 4.2.1.9): RUNSL_RS03780 (WP_013926520.1, 561 aa), RUNSL_RS15425 (WP_013928831.1, 571 aa)
- LeuA, Isopropylmalate synthase (COG0119; EC 2.3.3.13): RUNSL_RS03075 (WP_013926381.1, 384 aa), RUNSL_RS03710 (WP_013926507.1, 499 aa), RUNSL_RS25230 (WP_013930730.1, 281 aa)
- LeuC, 3-isopropylmalate dehydratase large subunit (COG0065; EC 4.2.1.33): RUNSL_RS03720 (WP_013926509.1, 467 aa)
- LeuD, 3-isopropylmalate dehydratase small subunit (COG0066; EC 4.2.1.33): RUNSL_RS03715 (WP_013926508.1, 198 aa)
- IlvE, Branched-chain amino acid aminotransferase (COG0115; EC 2.6.1.42): RUNSL_RS03815 (WP_013926526.1, 200 aa), RUNSL_RS10470 (WP_013927845.1, 277 aa), RUNSL_RS15405 (WP_013928826.1, 355 aa)
- AspB, Alanine aminotransferase (COG0436; EC 2.6.1.2): RUNSL_RS20235 (WP_013929768.1, 381 aa), RUNSL_RS22300 (WP_013930161.1, 384 aa), RUNSL_RS23790 (WP_013930453.1, 414 aa), RUNSL_RS25020 (WP_013930693.1, 405 aa)
Not found in this genome: TyrB (COG1448)

Pathway or system: Isoleucine, leucine, valine biosynthesis.
